NAD(+) biosynthesis in Pandoraea anhela

Class: Cofactor biosynthesis. Proteins placed by automatic annotation (unreviewed entries).

Sub-pathway: iminoaspartate from L-aspartate (dehydrogenase route)
Step 1 of 1: aspartate dehydrogenase (EC 1.4.1.21). Genes: nadX (PAN31108_02409, A0A5E4V536)
  L-aspartate + NADP(+) + H2O = oxaloacetate + NH4(+) + NADPH + H(+) [RHEA:11784]
  L-aspartate + NAD(+) + H2O = oxaloacetate + NH4(+) + NADH + H(+) [RHEA:11788]

Sub-pathway: iminoaspartate from L-aspartate (oxidase route)
Step 1 of 1: L-aspartate oxidase (EC 1.4.3.16). Genes: nadB (PAN31108_01798, A0A5E4U4U0)
  L-aspartate + O2 = iminosuccinate + H2O2 [RHEA:25876]

Sub-pathway: nicotinate D-ribonucleotide from nicotinate
Step 1 of 1: nicotinate phosphoribosyltransferase (EC 6.3.4.21). Genes: pncB2 (PAN31108_01989, A0A5E4UGS7)
  5-phospho-alpha-D-ribose 1-diphosphate + nicotinate + ATP + H2O = nicotinate beta-D-ribonucleotide + ADP + phosphate + diphosphate [RHEA:36163]

Sub-pathway: quinolinate from L-kynurenine
Step 2 of 3: kynureninase (EC 3.7.1.3). Genes: kynU (PAN31108_01174, A0A5E4T8F7)
  L-kynurenine + H2O = anthranilate + L-alanine + H(+) [RHEA:16813]
  3-hydroxy-L-kynurenine + H2O = 3-hydroxyanthranilate + L-alanine + H(+) [RHEA:25143]
Step 3 of 3: 3-hydroxyanthranilate 3,4-dioxygenase (EC 1.13.11.6). Genes: nbaC (PAN31108_01341, A0A5E4TC59)
  3-hydroxyanthranilate + O2 = (2Z,4Z)-2-amino-3-carboxymuconate 6-semialdehyde [RHEA:17953]

Sub-pathway: quinolinate from iminoaspartate
Step 1 of 1: quinolinate synthase (EC 2.5.1.72). Genes: nadA (PAN31108_01800, A0A5E4U4H7)
  iminosuccinate + dihydroxyacetone phosphate = quinolinate + phosphate + 2 H2O + H(+) [RHEA:25888]

Sub-pathway: nicotinate D-ribonucleotide from quinolinate
Step 1 of 1: nicotinate-nucleotide diphosphorylase (carboxylating) (EC 2.4.2.19). Genes: nadC (PAN31108_01799, A0A5E4U8N2)
  nicotinate beta-D-ribonucleotide + CO2 + diphosphate = quinolinate + 5-phospho-alpha-D-ribose 1-diphosphate + 2 H(+) [RHEA:12733]

Sub-pathway: deamido-NAD(+) from nicotinate D-ribonucleotide
Step 1 of 1: nicotinate-nucleotide adenylyltransferase (EC 2.7.7.18). Genes: nadD (PAN31108_03014, A0A5E4W5E5)
  nicotinate beta-D-ribonucleotide + ATP + H(+) = deamido-NAD(+) + diphosphate [RHEA:22860]

Sub-pathway: NAD(+) from deamido-NAD(+) (L-Gln route)
Step 1 of 1: NAD(+) synthase (glutamine-hydrolyzing) (EC 6.3.5.1). Genes: nadE (PAN31108_04490, A0A5E4YF84)
  deamido-NAD(+) + L-glutamine + ATP + H2O = L-glutamate + AMP + diphosphate + NAD(+) + H(+) [RHEA:24384]
